Organism: Microcella putealis. Proteins placed by automatic annotation (unreviewed entries).

Sub-pathway: 5-phospho-alpha-D-ribose 1-diphosphate from D-ribose 5-phosphate (route I)
Step 1 of 1: ribose-phosphate diphosphokinase (EC 2.7.6.1). Genes: prs (EV141_0843, A0A4Q7LZ41)
  D-ribose 5-phosphate + ATP = 5-phospho-alpha-D-ribose 1-diphosphate + AMP + H(+) [RHEA:15609]

Pathway: 5-phospho-alpha-D-ribose 1-diphosphate biosynthesis (metabolic intermediate biosynthesis) in Microcella putealis.
